One subsystem of EMBL GEMs Halotalea alkalilenta IHB B 13600, a genome-scale metabolic model of Halotalea alkalilenta IHB B 13600: 8 reactions and 3 genes.
The model file names no subsystems; reactions are grouped by the subsystem or pathway that their identifiers have in BiGG, VMH, KEGG or MetaCyc, so a group may be only a fragment of its pathway.

1. FMN dependent monooxygenase  ethanesulfonate
   O2 + Ethanesulfonate + Flavin mononucleotide reduced → Acetaldehyde + FMN + H+ + H2O + Sulfite  (cytosol)
   Genes: WP_082890547.1

2. Sulfite reductase  NADPH2, EC 1.8.1.2
   4 H+ + 3 Nicotinamide adenine dinucleotide phosphate - reduced + Sulfite → 3 H2O + Hydrogen sulfide + 3 Nicotinamide adenine dinucleotide phosphate  (cytosol)
   Genes: WP_064122675.1 or WP_064122676.1

3. FmnRD dependent monooxygenase  methanesulfonate
   Methanesulfonate + O2 + Flavin mononucleotide reduced → Formaldehyde + FMN + H+ + H2O + Sulfite  (cytosol)
   Genes: WP_082890547.1

4. FMN dependent monooxygenase  butanesulfonate
   O2 + Butanesulfonate + Flavin mononucleotide reduced → Butanal + FMN + H+ + H2O + Sulfite  (cytosol)
   Genes: WP_082890547.1

5. FMN dependent monooxygenase  hexanesulfonate
   O2 + Flavin mononucleotide reduced + Hexanesulfonate → FMN + H+ + H2O + Sulfite + Hexanal  (cytosol)
   Genes: WP_082890547.1

6. FMN dependent monooxygenase  taurine
   O2 + Taurine + Flavin mononucleotide reduced → FMN + H+ + H2O + Sulfite + Aminoacetaldehyde  (cytosol)
   Genes: WP_082890547.1

7. FMN dependent monooxygenase  sulfoacetate
   O2 + Flavin mononucleotide reduced + Sulfoacetate → FMN + Glyoxylate + H+ + H2O + Sulfite  (cytosol)
   Genes: WP_082890547.1

8. FMN dependent monooxygenase  isethionate
   O2 + Flavin mononucleotide reduced + Isethionate → FMN + Glycolaldehyde + H+ + H2O + Sulfite  (cytosol)
   Genes: WP_082890547.1

Subsystem: Phosphate and sulfur